Organism: Rattus norvegicus (translated from human by orthology)
Evidence: text mining, prediction, high-throughput screens or automatic expansion of pathway diagrams; not curated as such by hand

Text-mined or predicted regulation:
1. Igf1r (Insulin-like growth factor 1 receptor) acts on [this gene product] [NetworKIN; PMID 17570479]
2. Prox1 induces transcription of [this gene product] [ExTRI, GEREDB; PMID 16291864, 18815287, 19706680]
3. A0A8I5ZRK0 induces transcription of [this gene product] [ExTRI; PMID 22832356]
4. A0A8J8XG14 represses transcription of [this gene product] [ExTRI, GEREDB; PMID 18567530]
5. A6IUK8 induces transcription of [this gene product] [ExTRI; PMID 20298673]
6. Ascl2 (Achaete-scute homolog 2) induces transcription of [this gene product] [ExTRI; PMID 20046871]
7. Esr1 induces transcription of [this gene product] [ExTRI; PMID 17515612]
8. Nr2f2 (COUP transcription factor 2) induces transcription of [this gene product] [ExTRI; PMID 18815287]
9. Spi1 induces transcription of [this gene product] [ENCODE-distal, ExTRI; PMID 22832356]
10. Tp63 (Tumor protein 63) induces transcription of [this gene product] [ARACNe-GTEx, ExTRI, ReMap, DoRothEA confidence C; PMID 20298673]
11. Zbtb16 induces transcription of [this gene product] [ExTRI; PMID 24115909]
12. Transcription factors without a cited paper, each regulates transcription of [this gene product]: A0A8I5ZMQ8 [PAZAR, DoRothEA confidence D]; A0A8I6GBK7, Cebpd, Cux1, Etv4, Foxp2, Hnf4g, Hsf1, Kdm5b, Maz, Mynn, Nr2f1, Nr2f6, Snai2, Sox13, Zfp1007l1, Zfp273l-ps1, Zfp658, Zhx2 [ReMap, DoRothEA confidence D]; A6I0N3, A6K4S7 [HOCOMOCO, ReMap, DoRothEA confidence C]; A6IBW0, A6JL60, Batf, Chd2, E2f4, E2f6, Ebf1, Ep300, Gtf2b, Jund, Max, Myc, Nfyb [ENCODE-distal]; Hnf4a, Zfp263 [PAZAR, ReMap, DoRothEA confidence B]; Tfap2a [RegNetwork, TRED, DoRothEA confidence D]; Tfap2c [ARACNe-GTEx, PAZAR, DoRothEA confidence D]; Thap1 [ENCODE-distal, HOCOMOCO, ReMap, DoRothEA confidence C]; Zbtb7a [ENCODE-distal, ReMap, DoRothEA confidence D]

Target: Fgfr3
Identifier: A0A0G2K210